(R,R)-butane-2,3-diol biosynthesis in Paenibacillus rhizophilus

Class: Polyol metabolism. Proteins placed by automatic annotation (unreviewed entries).

Sub-pathway: (R,R)-butane-2,3-diol from pyruvate
Step 2 of 3: acetolactate decarboxylase (EC 4.1.1.5). Genes: budA (EH198_15275, A0A3N9P4B1)
  (2S)-2-acetolactate + H(+) = (R)-acetoin + CO2 [RHEA:21580]
